# Protein homeostasis > proteolysis > serine-type peptidase activities > S8-class protease (subtilisin) families > protease (SBT5)

Organism: Zea mays
Source: MapMan bin assignment (MapMan store resource 537)

Genes assigned to this bin (5):
LOC103651244, LOC103632239, LOC103640151, LOC100192953, LOC103626827

Identifier: 19.4.2.1.5
Parent bin: Protein homeostasis > proteolysis > serine-type peptidase activities > S8-class protease (subtilisin) families
